Pathway: Valine, leucine and isoleucine biosynthesis - Trachypithecus francoisi (Francois's langur)
KEGG pathway tfn00290
Organism: Trachypithecus francoisi (Francois's langur) (Eukaryotes > Animals > Mammals > Primates)
Derived from the reference map by orthology, which does not show that the pathway is active here.
Class: Metabolism > Amino acid metabolism

## Reactions
* 3-Methyl-2-oxobutanoic acid => L-Valine. L-Valine + 2-Oxoglutarate <=> 3-Methyl-2-oxobutanoic acid + L-Glutamate (R01214, EC 2.6.1.42). Catalysed by branched-chain amino acid aminotransferase: BCAT1 (117090386), BCAT2 (117091527).
* (S)-3-Methyl-2-oxopentanoic acid => L-Isoleucine. L-Isoleucine + 2-Oxoglutarate <=> (S)-3-Methyl-2-oxopentanoic acid + L-Glutamate (R02199, EC 2.6.1.42). Catalysed by branched-chain amino acid aminotransferase: BCAT1, BCAT2.
* L-Threonine => 2-Oxobutanoate. L-Threonine <=> 2-Oxobutanoate + Ammonia (R00996, EC 4.3.1.19). Catalysed by L-serine/L-threonine ammonia-lyase: SDSL (117089357), SDS (117089359).
* L-Leucine <=> 4-Methyl-2-oxopentanoate. L-Leucine + 2-Oxoglutarate <=> 4-Methyl-2-oxopentanoate + L-Glutamate (R01090, EC 2.6.1.42). Catalysed by branched-chain amino acid aminotransferase: BCAT1, BCAT2.

## Compounds on the reference map, across all species
Pyruvate; Acetyl-CoA; 2-Oxobutanoate; L-Leucine; 3-Methyl-2-oxobutanoic acid; L-Valine; L-Threonine; 4-Methyl-2-oxopentanoate; L-Isoleucine; (S)-3-Methyl-2-oxopentanoic acid; 2-Methylmaleate; alpha-Isopropylmalate; (R)-2-Methylmalate; 2-Isopropylmaleate; 3-Hydroxy-3-methyl-2-oxobutanoic acid; (2S)-2-Isopropyl-3-oxosuccinate; (R)-2,3-Dihydroxy-3-methylbutanoate; (2R,3S)-3-Isopropylmalate; (S)-2-Aceto-2-hydroxybutanoate; (R)-2,3-Dihydroxy-3-methylpentanoate; (S)-2-Acetolactate; D-erythro-3-Methylmalate; (R)-3-Hydroxy-3-methyl-2-oxopentanoate

## Related pathways
* Glycine, serine and threonine metabolism; Valine, leucine and isoleucine degradation; Pyruvate metabolism
